L-histidine biosynthesis in Acinetobacter haemolyticus CIP 64.3 = MTCC 9819

Class: Amino-acid biosynthesis. Proteins placed by automatic annotation (unreviewed entries).

Sub-pathway: L-histidine from 5-phospho-alpha-D-ribose 1-diphosphate
Step 1 of 9: ATP phosphoribosyltransferase (EC 2.4.2.17). Genes: hisG (F927_01534, N9GF45)
  1-(5-phospho-beta-D-ribosyl)-ATP + diphosphate = 5-phospho-alpha-D-ribose 1-diphosphate + ATP [RHEA:18473]
Step 3 of 9: phosphoribosyl-AMP cyclohydrolase (EC 3.5.4.19); phosphoribosyl-ATP diphosphatase (EC 3.6.1.31). Genes: hisI (F927_02170, N9F360), hisI (F927_02814, N9GGC0)
  1-(5-phospho-beta-D-ribosyl)-5'-AMP + H2O = 1-(5-phospho-beta-D-ribosyl)-5-[(5-phospho-beta-D-ribosylamino)methylideneamino]imidazole-4-carboxamide [RHEA:20049]
  1-(5-phospho-beta-D-ribosyl)-ATP + H2O = 1-(5-phospho-beta-D-ribosyl)-5'-AMP + diphosphate + H(+) [RHEA:22828]
Step 4 of 9: 1-(5-phosphoribosyl)-5-[(5-phosphoribosylamino)methylideneamino]imidazole-4-carboxamide isomerase (EC 5.3.1.16). Genes: hisA (F927_00751, N9GT48)
  1-(5-phospho-beta-D-ribosyl)-5-[(5-phospho-beta-D-ribosylamino)methylideneamino]imidazole-4-carboxamide = 5-[(5-phospho-1-deoxy-D-ribulos-1-ylimino)methylamino]-1-(5-phospho-beta-D-ribosyl)imidazole-4-carboxamide [RHEA:15469]
Step 5 of 9: imidazole glycerol-phosphate synthase (EC 4.3.2.10). Genes: hisF (F927_00757, N9GL93)
  5-[(5-phospho-1-deoxy-D-ribulos-1-ylimino)methylamino]-1-(5-phospho-beta-D-ribosyl)imidazole-4-carboxamide + L-glutamine = D-erythro-1-(imidazol-4-yl)glycerol 3-phosphate + 5-amino-1-(5-phospho-beta-D-ribosyl)imidazole-4-carboxamide + L-glutamate + H(+) [RHEA:24793]
Step 5 of 9: imidazole glycerol-phosphate synthase (EC 4.3.2.10); glutaminase (EC 3.5.1.2). Genes: hisH (F927_00749, N9FCG1)
  5-[(5-phospho-1-deoxy-D-ribulos-1-ylimino)methylamino]-1-(5-phospho-beta-D-ribosyl)imidazole-4-carboxamide + L-glutamine = D-erythro-1-(imidazol-4-yl)glycerol 3-phosphate + 5-amino-1-(5-phospho-beta-D-ribosyl)imidazole-4-carboxamide + L-glutamate + H(+) [RHEA:24793]
  L-glutamine + H2O = L-glutamate + NH4(+) [RHEA:15889]
Step 6 of 9: imidazoleglycerol-phosphate dehydratase (EC 4.2.1.19). Genes: hisB (F927_00748, N9GSN3)
  D-erythro-1-(imidazol-4-yl)glycerol 3-phosphate = 3-(imidazol-4-yl)-2-oxopropyl phosphate + H2O [RHEA:11040]
Step 7 of 9: histidinol-phosphate transaminase (EC 2.6.1.9). Genes: hisC (F927_01538, N9GLY3)
  L-histidinol phosphate + 2-oxoglutarate = 3-(imidazol-4-yl)-2-oxopropyl phosphate + L-glutamate [RHEA:23744]
Step 9 of 9: histidinol dehydrogenase (EC 1.1.1.23). Genes: hisD (F927_01537, N9F5K7)
  L-histidinol + 2 NAD(+) + H2O = L-histidine + 2 NADH + 3 H(+) [RHEA:20641]

Not placed at a step:
Other members. Genes: hisZ (F927_02061, N9F4C6)
